L-phenylalanine biosynthesis in Barrientosiimonas humi

Class: Amino-acid biosynthesis. Proteins placed by automatic annotation (unreviewed entries).

Sub-pathway: phenylpyruvate from prephenate
Step 1 of 1: prephenate dehydratase (EC 4.2.1.51). Genes: pheA (FB554_3134, A0A542XGJ9)
  prephenate + H(+) = 3-phenylpyruvate + CO2 + H2O [RHEA:21648]
